Ubiquinone biosynthesis in Penicillium steckii

Class: Cofactor biosynthesis. Proteins placed by automatic annotation (unreviewed entries).

Member: 2-methoxy-6-polyprenyl-1,4-benzoquinol methylase (EC 2.1.1.201). Genes: COQ5 (PENSTE_c027G01196, A0A1V6SPJ4)
  a 2-methoxy-6-(all-trans-polyprenyl)benzene-1,4-diol + S-adenosyl-L-methionine = a 5-methoxy-2-methyl-3-(all-trans-polyprenyl)benzene-1,4-diol + S-adenosyl-L-homocysteine + H(+) [RHEA:28286]
Member: 3-demethylubiquinol 3-O-methyltransferase (EC 2.1.1.64); polyprenyldihydroxybenzoate methyltransferase (EC 2.1.1.114). Genes: COQ3 (PENSTE_c009G08732, A0A1V6T9X3)
  a 3-demethylubiquinol + S-adenosyl-L-methionine = a ubiquinol + S-adenosyl-L-homocysteine + H(+) [RHEA:44380]
  a 3-demethylubiquinone + S-adenosyl-L-methionine = a ubiquinone + S-adenosyl-L-homocysteine [RHEA:81215]
  a 3,4-dihydroxy-5-(all-trans-polyprenyl)benzoate + S-adenosyl-L-methionine = a 4-hydroxy-3-methoxy-5-(all-trans-polyprenyl)benzoate + S-adenosyl-L-homocysteine + H(+) [RHEA:44452]
Member: 4-hydroxybenzoate polyprenyltransferase (EC 2.5.1.39). Genes: PENSTE_c012G10344 (A0A1V6T6G9)
  an all-trans-polyprenyl diphosphate + 4-hydroxybenzoate = a 4-hydroxy-3-(all-trans-polyprenyl)benzoate + diphosphate [RHEA:44504]
Member: 3-demethoxyubiquinol 3-hydroxylase (EC 1.14.99.60). Genes: COQ7 (PENSTE_c002G03761, A0A1V6TV51)
  a 5-methoxy-2-methyl-3-(all-trans-polyprenyl)benzene-1,4-diol + AH2 + O2 = a 3-demethylubiquinol + A + H2O [RHEA:50908]
Member: 4-hydroxy-3-methoxy-5-polyprenylbenzoate decarboxylase (EC 4.1.1.130). Genes: COQ4 (PENSTE_c002G04024, A0A1V6TW61)
  a 4-hydroxy-3-methoxy-5-(all-trans-polyprenyl)benzoate + H(+) = a 2-methoxy-6-(all-trans-polyprenyl)phenol + CO2 [RHEA:81179]
Member: 2-methoxy-6-polyprenylphenol 4-hydroxylase (EC 1.14.15.46); 4-hydroxy-3-polyprenylbenzoate 5-hydroxylase (EC 1.14.15.45). Genes: COQ6 (PENSTE_c007G04169, A0A1V6TEJ5)
  a 2-methoxy-6-(all-trans-polyprenyl)phenol + 2 reduced [2Fe-2S]-[ferredoxin] + O2 + 2 H(+) = a 2-methoxy-6-(all-trans-polyprenyl)benzene-1,4-diol + 2 oxidized [2Fe-2S]-[ferredoxin] + H2O [RHEA:81183]
  a 4-hydroxy-3-(all-trans-polyprenyl)benzoate + 2 reduced [2Fe-2S]-[ferredoxin] + O2 + 2 H(+) = a 3,4-dihydroxy-5-(all-trans-polyprenyl)benzoate + 2 oxidized [2Fe-2S]-[ferredoxin] + H2O [RHEA:81195]
